EMBL GEMs Mycoplasma felifaucium ATCC 43428: genome-scale metabolic model of Mycoplasma felifaucium ATCC 43428
Built automatically with CarveMe from the RefSeq genome (Machado et al. 2018, PMID 30192979).

The model has 551 reactions, 468 metabolites and 93 genes. Metabolites by compartment: cytosol 322, extracellular space 80, periplasm 66.
The model file names no subsystems; reactions are grouped by the subsystem or pathway that their identifiers have in BiGG, VMH, KEGG or MetaCyc, so a group may be only a fragment of its pathway.

Subsystems (reactions, genes):
- Exchange and demand reactions: 80, 0
- Glycerophospholipid metabolism: 75, 7
- Nucleotide Salvage Pathway: 57, 18
- Transport: 41, 9
- Transport, Inner Membrane: 35, 5
- Cofactor and Prosthetic Group Biosynthesis: 27, 7
- Alternate Carbon Metabolism: 26, 15
- Transport, extracellular: 21, 2
- Glycolysis / Gluconeogenesis: 18, 18
- Transport, Outer Membrane Porin: 14, 0
- Cell Envelope Biosynthesis: 13, 1
- Inorganic Ion Transport and Metabolism: 13, 2
- Membrane Lipid Metabolism: 11, 0
- Pentose phosphate pathway: 9, 3
- Folate Metabolism: 8, 3
- Nucleotides and nucleic acids: 6, 2
- Pyruvate metabolism: 5, 5
- Reactions with no subsystem: 5, 2
- Fatty acid synthesis: 5, 0
- Arginine and proline metabolism: 4, 3
- Oxidative Phosphorylation: 4, 3
- Transport, Outer Membrane: 4, 0
- Nucleotide Metabolism: 3, 2
- Alanine and Aspartate Metabolism: 3, 2
- Butanoate metabolism: 3, 1
- Nitrogen metabolism: 3, 1
- Purine and Pyrimidine Biosynthesis: 3, 2
- Pyrimidine metabolism: 3, 2
- Sterol Biosynthesis: 3, 0
- Methylglyoxal Metabolism: 3, 0
- Anaplerotic Reactions: 3, 1
- Cysteine Metabolism: 2, 2
- Aromatic Compound degradation: 2, 0
- Glycerolipid Synthesis: 2, 1
- Methionine Metabolism: 2, 1
- Fatty Acid Metabolism: 2, 0
- Folate biosynthesis: 2, 0
- Energy Metabolism: 2, 0
- Glycine and Serine Metabolism: 2, 1
- NAD Metabolism: 2, 2
- Biomass and maintenance functions: 2, 3
- Gluconeogenesis: 2, 1
- ATP-driven transport: 2, 0
- Glycine, serine, alanine, and threonine metabolism: 2, 1
- Sulfur metabolism: 1, 0
- ARG transport: 1, 0
- Threonine and Lysine Metabolism: 1, 0
- Purine metabolism: 1, 1
- Fatty acid activation: 1, 0
- Fructose and mannose metabolism: 1, 1
- Putative Transporters: 1, 0
- Glycerolipid metabolism: 1, 1
- Glyoxylate Metabolism: 1, 0
- Channel-type facilitator: 1, 0
- Nicotinate and nicotinamide metabolism: 1, 1
- Other: 1, 0
- Central Metabolism: 1, 0
- TCA cycle: 1, 1
- Amino Acid Metabolism: 1, 0
- Histidine metabolism: 1, 1
- Alanine, aspartate and glutamate metabolism: 1, 1

Biomass reaction Biomass reaction: 0.000215957 10-Formyltetrahydrofolate + 0.497466 L-Alanine + 0.000215957 S-Adenosyl-L-methionine + 0.286451 L-Arginine + 0.233442 L-Asparagine + 0.233442 L-Aspartate + 52.4155 ATP + 0.00504062 Calcium + 0.00504062 Chloride + 0.000557809 Coenzyme A + 9.68419e-05 Co2+ + 0.129292 CTP + 0.000686609 Cu2+ + 0.0886878 L-Cysteine + 0.0253397 DATP + 0.0261638 DCTP + 0.0261638 DGTP + 0.0253397 DTTP + 0.000215957 Flavin adenine dinucleotide oxidized + 0.00650293 Fe2+ + 0.00756142 Fe3+ + 0.254849 L-Glutamine + 0.254849 L-Glutamate + 0.59329 Glycine + 0.208303 GTP + 47.0666 H2O + 0.0917461 L-Histidine + 0.281354 L-Isoleucine + 0.189029 Potassium + 0.436303 L-Leucine + 0.332324 L-Lysine + 0.148832 L-Methionine + 0.00840103 Magnesium + 0.000215957 5,10-Methylenetetrahydrofolate + 0.000669178 Mn2+ + 9.68419e-05 Menaquinol 8 + 0.00177318 Nicotinamide adenine dinucleotide + 0.000432883 Nicotinamide adenine dinucleotide phosphate + 0.179414 L-Phenylalanine + 0.214074 L-Proline + 0.000215957 Pyridoxal 5'-phosphate + 0.000215957 Riboflavin + 0.208977 L-Serine + 0.004201 Sulfate + 0.000215957 5,6,7,8-Tetrahydrofolate + 0.000215957 Thiamine diphosphate + 0.245675 L-Threonine + 0.0550478 L-Tryptophan + 0.133541 L-Tyrosine + 0.0968419 Undecaprenyl-diphospho-N-acetylmuramoyl-(N-acetylglucosamine)-L-ala-D-glu-meso-2,6-diaminopimeloyl-D-ala-D-ala + 0.139553 UTP + 0.409798 L-Valine + 0.000330231 Zinc => 52.2462 ADP + 52.2462 H+ + 52.242 Phosphate + 0.749462 Diphosphate